A KEGG organism pathway
Organism: Bifidobacterium lemurum (Prokaryotes > Bacteria > Actinomycetota > Bifidobacterium)
Projected from a reference pathway through KEGG orthologs, so not all of it need apply to this organism.

Reaction sequence 1
Step 1: L-Glutamate => L-Glutamyl 5-phosphate. ATP + L-Glutamate <=> ADP + L-Glutamyl 5-phosphate (R00239, EC 2.7.2.11). Catalysed by glutamate 5-kinase: BL8807_02675.
Step 2: L-Glutamyl 5-phosphate => L-Glutamate 5-semialdehyde. L-Glutamate 5-semialdehyde + Orthophosphate + NADP+ <=> L-Glutamyl 5-phosphate + NADPH + H+ (R03313, EC 1.2.1.41). Catalysed by glutamate-5-semialdehyde dehydrogenase: BL8807_08110.
Step 3: L-Glutamate 5-semialdehyde <=> (S)-1-Pyrroline-5-carboxylate. L-Glutamate 5-semialdehyde <=> (S)-1-Pyrroline-5-carboxylate + H2O (R03314). Non-enzymatic.
Step 4: (S)-1-Pyrroline-5-carboxylate <=> L-Proline. L-Proline + NADP+ <=> (S)-1-Pyrroline-5-carboxylate + NADPH + H+ (R01251, EC 1.5.1.2). Catalysed by pyrroline-5-carboxylate reductase: proC (BL8807_10690).

Further reactions
- N4-Acetylaminobutanal => 4-Acetamidobutanoate. N4-Acetylaminobutanal + NAD+ + H2O <=> 4-Acetamidobutanoate + NADH + H+ (R05050, EC 1.2.1.3). Catalysed by aldehyde dehydrogenase (NAD+): BL8807_07295.
- (S)-1-Pyrroline-5-carboxylate <=> L-Proline. L-Proline + NAD+ <=> (S)-1-Pyrroline-5-carboxylate + NADH + H+ (R01248, EC 1.5.1.2). Catalysed by pyrroline-5-carboxylate reductase: proC.
- 4-Guanidinobutanamide => 4-Guanidinobutanoate. 4-Guanidinobutanamide + H2O <=> 4-Guanidinobutanoate + Ammonia (R03180, EC 3.5.1.4). Catalysed by amidase: BL8807_02620.
- 4-Aminobutyraldehyde => 4-Aminobutanoate. 4-Aminobutyraldehyde + NADP+ + H2O <=> 4-Aminobutanoate + NADPH + H+ (R01986, EC 1.2.1.3). Catalysed by aldehyde dehydrogenase (NAD+): BL8807_07295.
- 4-Aminobutyraldehyde => 4-Aminobutanoate. 4-Aminobutyraldehyde + NAD+ + H2O <=> 4-Aminobutanoate + NADH + H+ (R02549, EC 1.2.1.3). Catalysed by aldehyde dehydrogenase (NAD+): BL8807_07295.
- L-1-Pyrroline-3-hydroxy-5-carboxylate => Hydroxyproline. Hydroxyproline + NAD+ <=> L-1-Pyrroline-3-hydroxy-5-carboxylate + NADH + H+ (R03291, EC 1.5.1.2). Catalysed by pyrroline-5-carboxylate reductase: proC.
- L-1-Pyrroline-3-hydroxy-5-carboxylate => Hydroxyproline. Hydroxyproline + NADP+ <=> L-1-Pyrroline-3-hydroxy-5-carboxylate + NADPH + H+ (R03293, EC 1.5.1.2). Catalysed by pyrroline-5-carboxylate reductase: proC.
- L-erythro-4-Hydroxyglutamate => (4R)-4-Hydroxy-2-oxoglutarate. L-erythro-4-Hydroxyglutamate + 2-Oxoglutarate <=> (4R)-4-Hydroxy-2-oxoglutarate + L-Glutamate (R05052, EC 2.6.1.1). Catalysed by aspartate aminotransferase: BL8807_02665, BL8807_03825.

The pathway described above: Arginine and proline metabolism - Bifidobacterium lemurum
KEGG pathway blem00330
Class: Metabolism > Amino acid metabolism

Modules complete in this genome
- Proline biosynthesis, glutamate => proline (M00015)
